A KEGG organism pathway
Organism: Guillardia theta (Eukaryotes > Protists > other Eukaryota > Cryptomonads)
Genes are placed on KEGG's reference pathway by orthology. The organism may not use every step.

Reactions
L-Methionine => S-Adenosyl-L-methionine. Orthophosphate + Diphosphate + S-Adenosyl-L-methionine <=> ATP + L-Methionine + H2O (R00177, EC 2.5.1.6). Catalysed by S-adenosylmethionine synthetase: GUITHDRAFT_77190.
3-Dehydroshikimate => 3,5-Dehydroshikimate. 3-Dehydroshikimate + NADP+ <=> 3,5-Dehydroshikimate + NADPH + H+ (R12885, EC 1.1.1.25). Catalysed by pentafunctional AROM polypeptide: GUITHDRAFT_67756.

This pathway is Biosynthesis of various plant secondary metabolites - Guillardia theta.
KEGG pathway gtt00999
Class: Metabolism > Biosynthesis of other secondary metabolites
